Molybdopterin biosynthesis in Vagococcus acidifermentans

Class: Cofactor biosynthesis. Proteins placed by automatic annotation (unreviewed entries).

Member: molybdopterin molybdotransferase (EC 2.10.1.1). Genes: CBF27_10155 (A0A430ARI4), CBF27_01035 (A0A430B2R3)
  adenylyl-molybdopterin + molybdate = Mo-molybdopterin + AMP + H(+) [RHEA:35047]
Member: GTP 3',8-cyclase (EC 4.1.99.22). Genes: CBF27_01015 (A0A430B2P8)
  GTP + AH2 + S-adenosyl-L-methionine = (8S)-3',8-cyclo-7,8-dihydroguanosine 5'-triphosphate + 5'-deoxyadenosine + L-methionine + A + H(+) [RHEA:49576]
Member: cyclic pyranopterin monophosphate synthase (EC 4.6.1.17). Genes: moaC (CBF27_01020, A0A430B2N1)
  (8S)-3',8-cyclo-7,8-dihydroguanosine 5'-triphosphate = cyclic pyranopterin phosphate + diphosphate [RHEA:49580]
Other members. Genes: CBF27_01005 (A0A430B308)
